MapMan bin: Chromatin organisation > nucleosome remodeling > INO80 chromatin remodeling complex > component ARP5
Species: Erigeron canadensis
Database: MapMan bin assignment (PLAZA 5.0)
Identifier: 12.4.3.2
Parent bin: Chromatin organisation > nucleosome remodeling > INO80 chromatin remodeling complex

Genes assigned to this bin (1):
- ECA232G2486
